One subsystem of AGORA2 Escherichia coli ERR2221214, a genome-scale metabolic model of Escherichia coli ERR2221214, version 2.01: 19 reactions and 17 genes.

1. Methyltransferase, EC 2.1.1.-
   5 Methyltetrahydropteroyltri L glutamate + S-Adenosyl-L-homocysteine + proton <-> S-Adenosyl-L-methionine + Tetrahydropteroyltri L glutamate  (cytosol)
   Genes: ERR2221214.contigs.RAST.CDS.511

2. S-adenosylhomocysteine nucleosidase reversible, EC 3.2.2.9
   S-Adenosyl-L-homocysteine + Water <-> Adenine + S-Ribosyl-L-homocysteine  (cytosol)
   Genes: ERR2221214.contigs.RAST.CDS.1198 and ERR2221214.contigs.RAST.CDS.1198

3. S-ribosylhomocysteine cleavage enzyme, EC 4.4.1.21
   S-Ribosyl-L-homocysteine -> 4,5-dihydroxy-2,3-pentanedione + L-homocysteine  (cytosol)
   Genes: ERR2221214.contigs.RAST.CDS.3505

4. 5-MethyltetrahydrofolateL-homocysteine S-methyltransferase, EC 2.1.1.13
   5-Methyltetrahydrofolate + L-homocysteine <-> proton + L-methionine + 5,6,7,8-Tetrahydrofolate  (cytosol)
   Genes: ERR2221214.contigs.RAST.CDS.133

5. Methionine Adenosyltransferase, EC 2.5.1.6
   ATP + Water + L-methionine -> S-Adenosyl-L-methionine + hydrogenphosphate + Diphosphate  (cytosol)
   Genes: ERR2221214.contigs.RAST.CDS.3243

6. L-methionine-S-oxide reductase, reversible, EC 1.8.4.13, 1.8.4.14
   L-Methionine Sulfoxide + Reduced thioredoxin <-> Water + L-methionine + Oxidized thioredoxin  (cytosol)
   Genes: ERR2221214.contigs.RAST.CDS.1445

7. cysteine synthase (Thiosulfate), EC 2.5.1.47
   O-Acetyl-L-serine + Reduced thioredoxin + thiosulfate(2-) <-> Acetate + L-cysteine + proton + Sulfite + Oxidized thioredoxin  (cytosol)
   Genes: ERR2221214.contigs.RAST.CDS.1142

8. Cysteine Desulfhydrase, EC 4.4.1.1
   L-cysteine + Water -> Hydrogen sulfide + Ammonium + Pyruvate  (cytosol)
   Genes: ERR2221214.contigs.RAST.CDS.3152

9. cysteine synthase, EC 2.5.1.47
   O-Acetyl-L-serine + Hydrogen sulfide -> Acetate + L-cysteine + proton  (cytosol)
   Genes: ERR2221214.contigs.RAST.CDS.1142 or ERR2221214.contigs.RAST.CDS.1136

10. O-Acetyl-L-homoserine succinate-lyase (adding cysteine), EC 2.5.1.48
   O-Acetyl-L-homoserine + L-cysteine -> Acetate + L-cystathionine + proton  (cytosol)
   Genes: ERR2221214.contigs.RAST.CDS.1551

11. cystathionine b-lyase, EC 4.4.1.8
   L-cystathionine + Water -> L-homocysteine + Ammonium + Pyruvate  (cytosol)
   Genes: ERR2221214.contigs.RAST.CDS.3152

12. 5 methyltetrahydropteroyltriglutamate homocysteine S methyltransferase, EC 2.1.1.14
   5 Methyltetrahydropteroyltri L glutamate + L-homocysteine -> L-methionine + Tetrahydropteroyltri L glutamate  (cytosol)
   Genes: ERR2221214.contigs.RAST.CDS.511

13. O-succinylhomoserine lyase reversible, EC 4.2.99.9
   L-cysteine + O-Succinyl-L-homoserine <-> L-cystathionine + proton + Succinate  (cytosol)
   Genes: ERR2221214.contigs.RAST.CDS.1551

14. O-succinylhomoserine lyase (elimination), reversible, EC 4.2.99.9
   Water + O-Succinyl-L-homoserine <-> 2-Oxobutanoate + proton + Ammonium + Succinate  (cytosol)
   Genes: ERR2221214.contigs.RAST.CDS.1551

15. homoserine O-succinyltransferase, EC 2.3.1.46
   L-homoserine + Succinyl-CoA -> Coenzyme A + O-Succinyl-L-homoserine  (cytosol)
   Genes: ERR2221214.contigs.RAST.CDS.128

16. RE3009C
   Phosphoadenosine phosphosulfate + Reduced thioredoxin -> 2 proton + adenosine 3,5-bismonophosphate(4-) + Sulfite + Oxidized thioredoxin  (cytosol)
   Genes: ERR2221214.contigs.RAST.CDS.3434 and unknown gene

17. Serine acetyltransferase (EC 2.3.1.30)
   Acetyl-CoA + L-serine -> O-Acetyl-L-serine + Coenzyme A  (cytosol)
   Genes: ERR2221214.contigs.RAST.CDS.1691

18. 2-keto-4-methylthiobutyrate transamination, EC 2.6.1.5, 2.6.1.57
   2-keto-4-methylthiobutyrate + L-glutamate -> 2-Oxoglutarate + L-methionine  (cytosol)
   Genes: ERR2221214.contigs.RAST.CDS.2293

19. L-Serine Ammonia-Lyase Ec:4.3.1.17
   L-serine -> Ammonium + Pyruvate  (cytosol)
   Genes: (ERR2221214.contigs.RAST.CDS.3033 or ERR2221214.contigs.RAST.CDS.3867 or ERR2221214.contigs.RAST.CDS.3395) and (ERR2221214.contigs.RAST.CDS.3033 or ERR2221214.contigs.RAST.CDS.3395 or ERR2221214.contigs.RAST.CDS.3867)

Subsystem: Methionine and cysteine metabolism